Amino sugar and nucleotide sugar metabolism - Geobacillus thermodenitrificans
KEGG pathway gtn00520
Organism: Geobacillus thermodenitrificans (Prokaryotes > Bacteria > Bacilli > Geobacillus)
The steps and any description are KEGG's general ones. This genome's genes are matched to them by orthology.
Class: Metabolism > Glycan biosynthesis and metabolism

UDP-MurNAc biosynthesis, Fru-6P => UDP-MurNAc (module M00995, complete in this genome):
Step 1: D-Fructose 6-phosphate => D-Glucosamine 6-phosphate. L-Glutamine + D-Fructose 6-phosphate <=> L-Glutamate + D-Glucosamine 6-phosphate (R00768, EC 2.6.1.16). Catalysed by glutamine---fructose-6-phosphate transaminase (isomerizing): GTNG_0152.
Step 2: D-Glucosamine 6-phosphate <=> alpha-D-Glucosamine 1-phosphate. alpha-D-Glucosamine 1-phosphate <=> D-Glucosamine 6-phosphate (R02060, EC 5.4.2.10). Catalysed by phosphoglucosamine mutase: GTNG_0151.
Step 3: alpha-D-Glucosamine 1-phosphate => N-Acetyl-alpha-D-glucosamine 1-phosphate. Acetyl-CoA + alpha-D-Glucosamine 1-phosphate <=> CoA + N-Acetyl-alpha-D-glucosamine 1-phosphate (R05332, EC 2.3.1.157). Catalysed by bifunctional UDP-N-acetylglucosamine pyrophosphorylase / glucosamine-1-phosphate N-acetyltransferase: GTNG_0043.
Step 4: N-Acetyl-alpha-D-glucosamine 1-phosphate => UDP-N-acetyl-alpha-D-glucosamine. UTP + N-Acetyl-alpha-D-glucosamine 1-phosphate <=> Diphosphate + UDP-N-acetyl-alpha-D-glucosamine (R00416, EC 2.7.7.23). Catalysed by bifunctional UDP-N-acetylglucosamine pyrophosphorylase / glucosamine-1-phosphate N-acetyltransferase: GTNG_0043.
Step 5: UDP-N-acetyl-alpha-D-glucosamine => UDP-N-acetyl-3-(1-carboxyvinyl)-D-glucosamine. Phosphoenolpyruvate + UDP-N-acetyl-alpha-D-glucosamine <=> UDP-N-acetyl-3-(1-carboxyvinyl)-D-glucosamine + Orthophosphate (R00660, EC 2.5.1.7). Catalysed by UDP-N-acetylglucosamine 1-carboxyvinyltransferase: GTNG_3329, GTNG_3289.
Step 6: UDP-N-acetyl-3-(1-carboxyvinyl)-D-glucosamine => UDP-N-acetylmuramate. UDP-N-acetylmuramate + NAD+ <=> UDP-N-acetyl-3-(1-carboxyvinyl)-D-glucosamine + NADH + H+ (R03191, EC 1.3.1.98). Catalysed by UDP-N-acetylmuramate dehydrogenase: GTNG_0808. Alternatively: UDP-N-acetylmuramate + NADP+ <=> UDP-N-acetyl-3-(1-carboxyvinyl)-D-glucosamine + NADPH + H+ (R03192, EC 1.3.1.98). Catalysed by UDP-N-acetylmuramate dehydrogenase: GTNG_0808.

UDP-Glc biosynthesis, Glc => UDP-Glc (module M00549, complete in this genome):
Step 1: alpha-D-Glucose => alpha-D-Glucose 6-phosphate. ATP + alpha-D-Glucose <=> ADP + alpha-D-Glucose 6-phosphate (R01786, EC 2.7.1.2). Catalysed by glucokinase: GTNG_2381.
Step 2: alpha-D-Glucose 6-phosphate <=> D-Glucose 1-phosphate. D-Glucose 1-phosphate <=> alpha-D-Glucose 6-phosphate (R00959, EC 5.4.2.2). Catalysed by phosphoglucomutase: GTNG_0513; phosphomannomutase / phosphoglucomutase: manB (GTNG_0338).
Step 3: D-Glucose 1-phosphate <=> UDP-glucose. UTP + D-Glucose 1-phosphate <=> Diphosphate + UDP-glucose (R00289, EC 2.7.7.9). Catalysed by UTP--glucose-1-phosphate uridylyltransferase: gtaB (GTNG_3264), GTNG_3200.

GDP-Man biosynthesis, Fru-6P => GDP-Man (module M01000, complete in this genome):
Step 1: D-Fructose 6-phosphate <=> D-Mannose 6-phosphate. D-Mannose 6-phosphate <=> D-Fructose 6-phosphate (R00772, EC 5.3.1.8). Catalysed by mannose-6-phosphate isomerase: manA (GTNG_3398).
Step 2: D-Mannose 6-phosphate <=> D-Mannose 1-phosphate (R01818, EC 5.4.2.8). Catalysed by phosphomannomutase / phosphoglucomutase: manB.
Step 3: D-Mannose 1-phosphate <=> GDP-mannose. GTP + D-Mannose 1-phosphate <=> Diphosphate + GDP-mannose (R00885, EC 2.7.7.13). Catalysed by mannose-1-phosphate guanylyltransferase: manC (GTNG_0335).

UDP-Gal biosynthesis, Gal => UDP-Gal (module M00554, complete in this genome):
Step 1: alpha-D-Galactose => alpha-D-Galactose 1-phosphate. ATP + alpha-D-Galactose <=> ADP + alpha-D-Galactose 1-phosphate (R01092, EC 2.7.1.6). Catalysed by galactokinase: galK (GTNG_2086).
Step 2: alpha-D-Galactose 1-phosphate <=> UDP-alpha-D-galactose. UDP-glucose + alpha-D-Galactose 1-phosphate <=> D-Glucose 1-phosphate + UDP-alpha-D-galactose (R00955, EC 2.7.7.12). Catalysed by UDPglucose--hexose-1-phosphate uridylyltransferase: GTNG_2084.

Further reactions:
  UDP-glucose => UDP-glucuronate. UDP-glucose + H2O + 2 NAD+ <=> UDP-glucuronate + 2 NADH + 2 H+ (R00286, EC 1.1.1.22). Catalysed by UDPglucose 6-dehydrogenase: GTNG_0722.
  UDP-glucose <=> UDP-alpha-D-galactose (R00291, EC 5.1.3.2). Catalysed by UDP-glucose 4-epimerase: galE (GTNG_2085).
  D-Glucosamine 6-phosphate => D-Fructose 6-phosphate. D-Glucosamine 6-phosphate + H2O <=> D-Fructose 6-phosphate + Ammonia (R00765, EC 3.5.99.6). Catalysed by glucosamine-6-phosphate deaminase: GTNG_2204.
  UDP-N-acetyl-alpha-D-glucosamine <=> UDP-N-acetyl-D-mannosamine (R00420, EC 5.1.3.14). Catalysed by UDP-N-acetylglucosamine 2-epimerase (non-hydrolysing): GTNG_3104.
  N-Acetyl-D-glucosamine 6-phosphate => D-Glucosamine 6-phosphate. N-Acetyl-D-glucosamine 6-phosphate + H2O <=> D-Glucosamine 6-phosphate + Acetate (R02059, EC 3.5.1.25). Catalysed by N-acetylglucosamine-6-phosphate deacetylase: GTNG_2205.
  N-Acetyl-D-glucosamine => N-Acetyl-D-glucosamine 6-phosphate. Protein N(pi)-phospho-L-histidine + N-Acetyl-D-glucosamine <=> Protein histidine + N-Acetyl-D-glucosamine 6-phosphate (R05199, EC 2.7.1.193). Catalysed by sugar PTS system EIIA component: GTNG_3378; N-acetylglucosamine PTS system EIICBA or EIICB component: GTNG_2202.
  Chitobiose => N-Acetyl-D-glucosamine. Chitobiose + H2O <=> 2 N-Acetyl-D-glucosamine (R00022, EC 3.2.1.52). Catalysed by beta-N-acetylhexosaminidase: GTNG_1289, GTNG_3239.
  N-Acetylmuramic acid 6-phosphate <=> N-Acetyl-D-glucosamine 6-phosphate. (R)-Lactate + N-Acetyl-D-glucosamine 6-phosphate <=> N-Acetylmuramic acid 6-phosphate + H2O (R08555, EC 4.2.1.126). Catalysed by N-acetylmuramic acid 6-phosphate etherase: GTNG_1878.
  N-Acetylmuramate => N-Acetylmuramic acid 6-phosphate. N-Acetylmuramate + Protein N(pi)-phospho-L-histidine <=> N-Acetylmuramic acid 6-phosphate + Protein histidine (R08559, EC 2.7.1.192). Catalysed by sugar PTS system EIIA component: GTNG_3378.
  alpha-D-Glucose 6-phosphate <=> beta-D-Fructose 6-phosphate (R02740, EC 5.3.1.9). Catalysed by glucose-6-phosphate isomerase: pgi (GTNG_2877).
  alpha-D-Glucose 6-phosphate <=> D-Fructose 6-phosphate (R13199, EC 5.3.1.9). Catalysed by glucose-6-phosphate isomerase: pgi.
  D-Glucose 1-phosphate <=> ADP-glucose. ATP + D-Glucose 1-phosphate <=> Diphosphate + ADP-glucose (R00948, EC 2.7.7.27). Catalysed by glucose-1-phosphate adenylyltransferase: GTNG_2781, GTNG_2780.
  1,4-beta-D-Xylan => D-Xylose. D-Xylose + 1,4-beta-D-Xylan <=> 1,4-beta-D-Xylan + H2O (R01433, EC 3.2.1.37). Catalysed by xylan 1,4-beta-xylosidase: GTNG_1758, xynB (GTNG_1769); xylan 1,4-beta-xylosidase: xynB2 (GTNG_1775).
  Arabinan => L-Arabinose. Arabinan + H2O <=> Arabinan + L-Arabinose (R01762, EC 3.2.1.55). Catalysed by alpha-L-arabinofuranosidase: GTNG_1791.
  D-Fructose => D-Fructose 6-phosphate. ATP + D-Fructose <=> ADP + D-Fructose 6-phosphate (R00760, EC 2.7.1.4). Catalysed by fructokinase: GTNG_3123.
  D-Glucose => alpha-D-Glucose 6-phosphate. Protein N(pi)-phospho-L-histidine + D-Glucose <=> Protein histidine + alpha-D-Glucose 6-phosphate (R02738, EC 2.7.1.199). Catalysed by sugar PTS system EIIA component: GTNG_3378; glucose PTS system EIICBA or EIICB component: GTNG_0878.

Other genes on the map:
  GTNG_3095: UDP-N-acetyl-D-mannosamine dehydrogenase [K02472; EC 1.1.1.336]

Modules complete in this genome:
  UDP-Glc biosynthesis, Glc => UDP-Glc (M00549)
  UDP-Gal biosynthesis, Gal => UDP-Gal (M00554)
  UDP-GlcNAc biosynthesis, prokaryotes, Fru-6P => UDP-GlcNAc (M00909)
  UDP-MurNAc biosynthesis, Fru-6P => UDP-MurNAc (M00995)
  GDP-Man biosynthesis, Fru-6P => GDP-Man (M01000)
